# Non-homologous end-joining - Microbacterium arborescens
KEGG pathway mark03450
Organism: Microbacterium arborescens (Prokaryotes > Bacteria > Actinomycetota > Microbacterium)
Projected from a reference pathway through KEGG orthologs, so not all of it need apply to this organism.
Class: Genetic Information Processing > Replication and repair

Nonhomologous end joining (NHEJ) eliminates DNA double-strand breaks (DSBs) by direct ligation. NHEJ involves binding of the KU heterodimer to double-stranded DNA ends, recruitment of DNA-PKcs (MRX complex in yeast), processing of ends, and recruitment of the DNA ligase IV (LIG4)-XRCC4 complex, which brings about ligation. A recent study shows that bacteria accomplish NHEJ using just two proteins (Ku and DNA ligase), whereas eukaryotes require many factors. NHEJ repairs DSBs at all stages of the cell cycle, bringing about the ligation of two DNA DSBs without the need for sequence homology, and so is error-prone.

Genes
* QUC20_06985: Ku protein [K10979]
* QUC20_06980: ATP-dependent DNA ligase [K01971; EC 6.5.1.1]
